EMBL GEMs Cohnella thermotolerans DSM 17683: Pyrimidine catabolism
Organism: Cohnella thermotolerans DSM 17683
3 reactions and 3 genes.
The model file names no subsystems; reactions are grouped by the subsystem or pathway that their identifiers have in BiGG, VMH, KEGG or MetaCyc, so a group may be only a fragment of its pathway.

reaction | equation | compartment | EC | gene rule | PMID
Dihydropyrimidinase (5,6-dihydrouracil) | 5,6-dihydrouracil + H2O → H+ + N-Carbamoyl-beta-alanine | cytosol | 3.5.2.2 | WP_027092114.1 | -
B-ureidopropionase | 2 H+ + H2O + N-Carbamoyl-beta-alanine → Beta-Alanine + CO2 + Ammonium | cytosol | 3.5.1.6 | WP_027091708.1 | -
Dihydrouracil dehydrogenase (NADP) | 5,6-dihydrouracil + NADP+ ⇌ H+ + NADPH + Uracil | cytosol | 1.3.1.2 | WP_027091372.1 | -

Genes: WP_027092114.1, WP_027091372.1, WP_027091708.1